Membrane Lipid Metabolism in Actinopolyspora righensis DSM 45501
Subsystem of EMBL GEMs Actinopolyspora righensis DSM 45501, a genome-scale metabolic model of Actinopolyspora righensis DSM 45501. It holds 51 reactions and 21 genes.
The model file names no subsystems; reactions are grouped by the subsystem or pathway that their identifiers have in BiGG, VMH, KEGG or MetaCyc, so a group may be only a fragment of its pathway.

1. Acyl-CoA dehydrogenase (butanoyl-CoA), EC 1.3.99.3
   Butanoyl-CoA + FAD ⇌ Crotonoyl-CoA + FADH2  (cytosol)
   Genes: WP_092975496.1 or WP_092978242.1 or WP_092979614.1

2. 3-hydroxyacyl-CoA dehydratase (3-hydroxybutanoyl-CoA), EC 4.2.1.55
   (S)-3-Hydroxybutanoyl-CoA ⇌ Crotonoyl-CoA + H2O  (cytosol)
   Genes: WP_092973448.1 or WP_092975795.1 or WP_092979377.1 or WP_092979905.1

3. Acyl-CoA dehydrogenase (hexanoyl-CoA), EC 1.3.99.3
   FAD + Hexanoyl-CoA (n-C6:0CoA) ⇌ FADH2 + Trans-Hex-2-enoyl-CoA  (cytosol)
   Genes: WP_092975496.1 or WP_092978242.1 or WP_092979614.1

4. 3-hydroxyacyl-CoA dehydratase (3-hydroxyhexanoyl-CoA), EC 4.2.1.74
   (S)-3-Hydroxyhexanoyl-CoA ⇌ H2O + Trans-Hex-2-enoyl-CoA  (cytosol)
   Genes: WP_092973448.1 or WP_092975795.1 or WP_092979377.1 or WP_092979905.1

5. Acyl-CoA dehydrogenase (octanoyl-CoA), EC 1.3.99.3
   FAD + Octanoyl-CoA (n-C8:0CoA) ⇌ FADH2 + Trans-Oct-2-enoyl-CoA  (cytosol)
   Genes: WP_092975496.1 or WP_092978242.1 or WP_092979614.1

6. 3-hydroxyacyl-CoA dehydratase (3-hydroxyoctanoyl-CoA), EC 4.2.1.74
   (S)-3-Hydroxyoctanoyl-CoA ⇌ H2O + Trans-Oct-2-enoyl-CoA  (cytosol)
   Genes: WP_092973448.1 or WP_092975795.1 or WP_092979377.1 or WP_092979905.1

7. Acyl-CoA dehydrogenase (dodecanoyl-CoA), EC 1.3.99.3
   Dodecanoyl-CoA (n-C12:0CoA) + FAD → Trans-Dodec-2-enoyl-CoA + FADH2  (cytosol)
   Genes: WP_092975496.1 or WP_092978242.1 or WP_092979614.1

8. 3-hydroxyacyl-CoA dehydratase (3-hydroxydodecanoyl-CoA), EC 4.2.1.74
   (S)-3-Hydroxydodecanoyl-CoA ⇌ Trans-Dodec-2-enoyl-CoA + H2O  (cytosol)
   Genes: WP_092973448.1 or WP_092975795.1 or WP_092979377.1 or WP_092979905.1

9. Acyl-CoA dehydrogenase (tetradecanoyl-CoA), EC 1.3.99.3
   FAD + Tetradecanoyl-CoA (n-C14:0CoA) ⇌ FADH2 + Trans-Tetradec-2-enoyl-CoA  (cytosol)
   Genes: WP_092975496.1 or WP_092978242.1 or WP_092979614.1

10. 3-cis-2-trans-enoyl-CoA isomerase, EC 5.3.3.8
   Tetradecenoyl-CoA (n-C14:1CoA) ⇌ Trans-Tetradec-2-enoyl-CoA  (cytosol)
   Genes: WP_092973448.1 or WP_092975795.1 or WP_092979905.1

11. 3-hydroxyacyl-CoA dehydratase (3-hydroxytetradecanoyl-CoA), EC 4.2.1.74
   (S)-3-Hydroxytetradecanoyl-CoA ⇌ H2O + Trans-Tetradec-2-enoyl-CoA  (cytosol)
   Genes: WP_092973448.1 or WP_092975795.1 or WP_092979377.1 or WP_092979905.1

12. Acyl-CoA dehydrogenase (octadecanoyl-CoA)
   FAD + Stearoyl-CoA (n-C18:0CoA) ⇌ FADH2 + Trans-Octadec-2-enoyl-CoA  (cytosol)
   Genes: WP_092975496.1 or WP_092978242.1 or WP_092979614.1

13. 3-cis-2-trans-enoyl-CoA isomerase, EC 5.3.3.8
   Octadecenoyl-CoA (n-C18:1CoA) ⇌ Trans-Octadec-2-enoyl-CoA  (cytosol)
   Genes: WP_092973448.1 or WP_092975795.1 or WP_092979905.1

14. 3-hydroxyacyl-CoA dehydratase (3-hydroxyoctadecanoyl-CoA), EC 4.2.1.134
   (S)-3-Hydroxyoctadecanoyl-CoA ⇌ H2O + Trans-Octadec-2-enoyl-CoA  (cytosol)
   Genes: WP_092973448.1 or WP_092975795.1 or WP_092979377.1 or WP_092979905.1

15. 3-cis-2-trans-enoyl-CoA isomerase, EC 5.3.3.8
   Hexadecenoyl-CoA (n-C16:1CoA) ⇌ Trans-Hexadec-2-enoyl-CoA  (cytosol)
   Genes: WP_092973448.1 or WP_092975795.1 or WP_092979905.1

16. Acyl-CoA dehydrogenase (hexadecanoyl-CoA), EC 1.3.99.3
   FAD + Palmitoyl-CoA (n-C16:0CoA) ⇌ FADH2 + Trans-Hexadec-2-enoyl-CoA  (cytosol)
   Genes: WP_092975496.1 or WP_092978242.1 or WP_092979614.1

17. 3-hydroxyacyl-CoA dehydratase (3-hydroxyhexadecanoyl-CoA), EC 4.2.1.74
   (S)-3-Hydroxyhexadecanoyl-CoA ⇌ H2O + Trans-Hexadec-2-enoyl-CoA  (cytosol)
   Genes: WP_092973448.1 or WP_092975795.1 or WP_092979377.1 or WP_092979905.1

18. Acetyl-CoA C-acetyltransferase, EC 2.3.1.9
   2 Acetyl-CoA ⇌ Acetoacetyl-CoA + CoA  (cytosol)
   Genes: WP_092975841.1 or WP_092978234.1 or WP_092978787.1 or WP_092979126.1 or WP_092980005.1

19. 3-hydroxyacyl-CoA dehydrogenase (acetoacetyl-CoA), EC 1.1.1.35
   Acetoacetyl-CoA + H+ + NADH ⇌ (S)-3-Hydroxybutanoyl-CoA + NAD+  (cytosol)
   Genes: WP_092979377.1

20. 3-hydroxyacyl-CoA dehydrogenase (acetoacetyl-CoA), EC 1.1.1.35
   (S)-3-Hydroxybutanoyl-CoA + NAD+ → Acetoacetyl-CoA + H+ + NADH  (cytosol)
   Genes: WP_092978040.1 or WP_092979377.1

21. 3-ketoacyl-CoA thiolase, EC 2.3.1.9
   Acetoacetyl-CoA + CoA → 2 Acetyl-CoA  (cytosol)
   Genes: WP_092978234.1 or WP_092979126.1

22. Acetyl-CoA C-acyltransferase (butanoyl-CoA) (r), EC 2.3.1.9
   Acetyl-CoA + Butanoyl-CoA ⇌ 3-Oxohexanoyl-CoA + CoA  (cytosol)
   Genes: WP_092978234.1 or WP_092978787.1 or WP_092979126.1 or WP_092979633.1

23. 3-hydroxyacyl-CoA dehydrogenase (3-oxohexanoyl-CoA), EC 1.1.1.35
   3-Oxohexanoyl-CoA + H+ + NADH ⇌ (S)-3-Hydroxyhexanoyl-CoA + NAD+  (cytosol)
   Genes: WP_092979377.1

24. 3-hydroxyacyl-CoA dehydrogenase (3-oxohexanoyl-CoA), EC 1.1.1.35
   (S)-3-Hydroxyhexanoyl-CoA + NAD+ → 3-Oxohexanoyl-CoA + H+ + NADH  (cytosol)
   Genes: WP_092978040.1 or WP_092979377.1

25. Acetyl-CoA C-acyltransferase (hexanoyl-CoA) (r), EC 2.3.1.9
   Acetyl-CoA + Hexanoyl-CoA (n-C6:0CoA) ⇌ 3-Oxooctanoyl-CoA + CoA  (cytosol)
   Genes: WP_092978234.1 or WP_092978787.1 or WP_092979126.1 or WP_092979633.1

26. 3-hydroxyacyl-CoA dehydrogenase (3-oxooctanoyl-CoA), EC 1.1.1.35
   3-Oxooctanoyl-CoA + H+ + NADH ⇌ (S)-3-Hydroxyoctanoyl-CoA + NAD+  (cytosol)
   Genes: WP_092979377.1

27. 3-hydroxyacyl-CoA dehydrogenase (3-oxooctanoyl-CoA), EC 1.1.1.35
   (S)-3-Hydroxyoctanoyl-CoA + NAD+ → 3-Oxooctanoyl-CoA + H+ + NADH  (cytosol)
   Genes: WP_092978040.1 or WP_092979377.1

28. Acetyl-CoA C-acyltransferase (octanoyl-CoA) (r), EC 2.3.1.9
   Acetyl-CoA + Octanoyl-CoA (n-C8:0CoA) ⇌ 3-Oxodecanoyl-CoA + CoA  (cytosol)
   Genes: WP_092978234.1 or WP_092978787.1 or WP_092979126.1 or WP_092979633.1

29. 3-hydroxyacyl-CoA dehydrogenase (3-oxodecanoyl-CoA), EC 1.1.1.35
   3-Oxodecanoyl-CoA + H+ + NADH ⇌ (S)-3-Hydroxydecanoyl-CoA + NAD+  (cytosol)
   Genes: WP_092979377.1

30. 3-hydroxyacyl-CoA dehydratase (3-hydroxydecanoyl-CoA), EC 4.2.1.74
   (S)-3-Hydroxydecanoyl-CoA ⇌ Trans-Dec-2-enoyl-CoA + H2O  (cytosol)
   Genes: WP_092973448.1 or WP_092975795.1 or WP_092979377.1 or WP_092979905.1

31. Acyl-CoA dehydrogenase (decanoyl-CoA), EC 1.3.99.3
   Decanoyl-CoA (n-C10:0CoA) + FAD ⇌ Trans-Dec-2-enoyl-CoA + FADH2  (cytosol)
   Genes: WP_092975496.1 or WP_092978242.1 or WP_092979614.1

32. 3-hydroxyacyl-CoA dehydrogenase (3-oxodecanoyl-CoA), EC 1.1.1.35
   (S)-3-Hydroxydecanoyl-CoA + NAD+ → 3-Oxodecanoyl-CoA + H+ + NADH  (cytosol)
   Genes: WP_092978040.1 or WP_092979377.1

33. Acetyl-CoA C-acyltransferase (dodecanoyl-CoA) (r), EC 2.3.1.9
   Acetyl-CoA + Dodecanoyl-CoA (n-C12:0CoA) ⇌ 3-Oxotetradecanoyl-CoA + CoA  (cytosol)
   Genes: WP_092978234.1 or WP_092978787.1 or WP_092979126.1

34. 3-hydroxyacyl-CoA dehydrogenase (3-oxotetradecanoyl-CoA), EC 1.1.1.35
   3-Oxotetradecanoyl-CoA + H+ + NADH ⇌ (S)-3-Hydroxytetradecanoyl-CoA + NAD+  (cytosol)
   Genes: WP_092979377.1

35. 3-hydroxyacyl-CoA dehydrogenase (3-oxotetradecanoyl-CoA), EC 1.1.1.35
   (S)-3-Hydroxytetradecanoyl-CoA + NAD+ → 3-Oxotetradecanoyl-CoA + H+ + NADH  (cytosol)
   Genes: WP_092978040.1 or WP_092979377.1

36. Acetyl-CoA C-acyltransferase (tetradecanoyl-CoA) (r), EC 2.3.1.9
   Acetyl-CoA + Tetradecanoyl-CoA (n-C14:0CoA) ⇌ 3-Oxohexadecanoyl-CoA + CoA  (cytosol)
   Genes: WP_092978234.1 or WP_092978787.1 or WP_092979126.1 or WP_092979633.1

37. 3-hydroxyacyl-CoA dehydrogenase (3-oxohexadecanoyl-CoA), EC 1.1.1.35
   3-Oxohexadecanoyl-CoA + H+ + NADH ⇌ (S)-3-Hydroxyhexadecanoyl-CoA + NAD+  (cytosol)
   Genes: WP_092979377.1

38. 3-hydroxyacyl-CoA dehydrogenase (3-oxohexadecanoyl-CoA), EC 1.1.1.35
   (S)-3-Hydroxyhexadecanoyl-CoA + NAD+ → 3-Oxohexadecanoyl-CoA + H+ + NADH  (cytosol)
   Genes: WP_092978040.1 or WP_092979377.1

39. Acetyl-CoA acyltransferase (hexadecanoyl-CoA), (r)
   3-Oxooctadecanoyl-CoA + CoA ⇌ Acetyl-CoA + Palmitoyl-CoA (n-C16:0CoA)  (cytosol)
   Genes: WP_092978234.1 or WP_092979126.1

40. Acetyl-CoA carboxylase, EC 6.4.1.2
   Acetyl-CoA + ATP + Bicarbonate → ADP + H+ + Malonyl-CoA + Phosphate  (cytosol)

41. Malonyl-CoA-ACP transacylase, EC 2.3.1.86
   Acyl carrier protein + Malonyl-CoA ⇌ CoA + Malonyl-[acyl-carrier protein]  (cytosol)
   Genes: WP_092975338.1

42. Beta-ketoacyl-ACP synthase, EC 2.3.1.86
   Acetyl-ACP + H+ + Malonyl-[acyl-carrier protein] → Acyl carrier protein + Acetoacetyl-ACP + CO2  (cytosol)
   Genes: WP_092979657.1 or WP_092979658.1 or WP_092979662.1 or WP_092979663.1 or WP_092979664.1

43. Acetyl-CoA ACP transacylase, EC 2.3.1.86
   Acyl carrier protein + Acetyl-CoA ⇌ Acetyl-ACP + CoA  (cytosol)
   Genes: WP_092979657.1 or WP_092979662.1 or WP_092979664.1

44. Beta-ketoacyl-ACP synthase (2), EC 2.3.1.180
   Acetyl-CoA + H+ + Malonyl-[acyl-carrier protein] → Acetoacetyl-ACP + CO2 + CoA  (cytosol)
   Genes: WP_092979662.1 or WP_092979664.1

45. 3-hydroxy-myristoyl-ACP synthesis
   Dodecanoyl-ACP (n-C12:0ACP) + 2 H+ + Malonyl-[acyl-carrier protein] + NADPH → (R)-3-Hydroxytetradecanoyl-[acyl-carrier protein] + Acyl carrier protein + CO2 + NADP+  (cytosol)
   Genes: WP_092979657.1 and WP_092979685.1

46. Malonyl-ACP decarboxylase, EC 4.1.1.87
   H+ + Malonyl-[acyl-carrier protein] → Acetyl-ACP + CO2  (cytosol)
   Genes: WP_092979662.1 or WP_092979664.1

47. Acetyl-CoA C-acyltransferase (decanoyl-CoA) (r), EC 2.3.1.9
   3-Oxododecanoyl-CoA + CoA → Acetyl-CoA + Decanoyl-CoA (n-C10:0CoA)  (cytosol)
   Genes: WP_092978234.1 or WP_092978787.1 or WP_092979126.1

48. 3-hydroxyacyl-CoA dehydrogenase (3-oxododecanoyl-CoA), EC 1.1.1.35
   3-Oxododecanoyl-CoA + H+ + NADH ⇌ (S)-3-Hydroxydodecanoyl-CoA + NAD+  (cytosol)
   Genes: WP_092979377.1

49. 3-hydroxyacyl-CoA dehydrogenase (3-oxododecanoyl-CoA), EC 1.1.1.35
   (S)-3-Hydroxydodecanoyl-CoA + NAD+ → 3-Oxododecanoyl-CoA + H+ + NADH  (cytosol)
   Genes: WP_092978040.1 or WP_092979377.1

50. 3-hydroxyacyl-CoA dehydrogenase (3-oxooctadecanoyl-CoA), peroxisomal, EC 1.1.1.35
   3-Oxooctadecanoyl-CoA + H+ + NADH ⇌ (S)-3-Hydroxyoctadecanoyl-CoA + NAD+  (cytosol)
   Genes: WP_092979377.1

51. 3-hydroxyacyl-CoA dehydrogenase (3-oxooctadecanoyl-CoA), EC 1.1.1.35
   (S)-3-Hydroxyoctadecanoyl-CoA + NAD+ → 3-Oxooctadecanoyl-CoA + H+ + NADH  (cytosol)
   Genes: WP_092979377.1